One subsystem of EMBL GEMs Caulobacter henricii CB4, a genome-scale metabolic model of Caulobacter henricii CB4: 3 reactions and 1 gene.
The model file names no subsystems; reactions are grouped by the subsystem or pathway that their identifiers have in BiGG, VMH, KEGG or MetaCyc, so a group may be only a fragment of its pathway.

1. Benzoylsuccinyl-CoA thiolase
   CoA + 4 H+ + O-Succinylbenzoyl-CoA ⇌ Succinyl-CoA + Benzoyl-CoA  (cytosol)

2. Succinyl:benzoate CoA transferase
   4 H+ + Succinyl-CoA + Benzoate ⇌ Succinate + Benzoyl-CoA  (cytosol)
   Genes: WP_062148197.1

3. Succinyl:4-hydroxybenzoate CoA transferase
   4-Hydroxybenzoate + Succinyl-CoA ⇌ Succinate + 4 hydroxybenoyl CoA  (cytosol)
   Genes: WP_062148197.1

Subsystem: Aromatic Compound degradation